Protein biosynthesis > organelle machinery > mitochondrial ribosome > large ribosomal subunit proteome > component mtRPL13
Triticum dicoccoides, MapMan bin assignment (PLAZA 5.0)

Identifier: 17.7.1.1.12
Parent bin: Protein biosynthesis > organelle machinery > mitochondrial ribosome > large ribosomal subunit proteome

Genes assigned to this bin (2):
- TRIDC6BG067910
- TRIDC6AG058080
